Spermine biosynthesis

Organism: Fraxinus excelsior (European ash)
Source: Plant Reactome R-FEX-1119317; GO: spermine biosynthetic process (GO:0006597)

Inferred computationally, by protein orthology, from the curated rice pathway; names of forms and residue numbers follow that pathway's proteins.

Part of: Amine and polyamine biosynthesis

Steps in order:

Step 1. Adenosylmethionine decarboxylase
Inputs: AdoMet
Outputs: CO2 + dc-AdoMet
Takes place in: cytosol
Enzyme or catalyst: FRAEX38873_v2_000314920, adenosylmethionine decarboxylase activity (EC 4.1.1.50)
Where:
  AdoMet = S-adenosyl-L-methionine zwitterion
  dc-AdoMet = S-adenosylmethioninaminium
Followed by: step 2
Leads on, in another pathway, to: Spermidine synthase (in Spermidine biosynthesis)

Step 2. Spermine synthase
Inputs: dc-AdoMet + SPM
Outputs: 5'-methylthioadenosine + SPN
Takes place in: cytosol
Enzyme or catalyst: Homologues of spermidine synthase (LOC_OS06G33710.1), spermine synthase activity (EC 2.5.1.22)
Where:
  SPM = spermidine(3+)
  5'-methylthioadenosine = 5'-S-methyl-5'-thioadenosine
  SPN = spermine(4+)
  Homologues of spermidine synthase (LOC_OS06G33710.1) = any of FRAEX38873_v2_000192300, FRAEX38873_v2_000069570

Members (3): FRAEX38873_v2_000069570, FRAEX38873_v2_000192300, FRAEX38873_v2_000314920